Organism: Chlorobium ferrooxidans DSM 13031. Proteins placed by automatic annotation (unreviewed entries).

Sub-pathway: sirohydrochlorin from precorrin-2
Step 1 of 1: precorrin-2 dehydrogenase (EC 1.3.1.76). Genes: CferDRAFT_0113 (Q0YP67)
  precorrin-2 + NAD(+) = sirohydrochlorin + NADH + 2 H(+) [RHEA:15613]

Pathway: siroheme biosynthesis (porphyrin-containing compound metabolism) in Chlorobium ferrooxidans DSM 13031.
